Ubiquinone and other terpenoid-quinone biosynthesis in Nocardia araoensis NBRC 100135
Subsystem of 1206722.4 (emmamglass/ProbioticsAndWomensHealth), a genome-scale metabolic model of Nocardia araoensis NBRC 100135. It holds 25 reactions and 77 genes.
The model file names no subsystems; reactions are grouped by the subsystem or pathway that their identifiers have in BiGG, VMH, KEGG or MetaCyc, so a group may be only a fragment of its pathway.
The model names genes by KEGG entries, such as pkt:AT984_13135. These are probably homologs, not this organism's own genes.

reaction | equation | compartment | EC | gene rule | PMID
R05614 | S-Adenosyl-L-methionine + 2-Octaprenyl-3-methyl-5-hydroxy-6-methoxy-1,4-benzoquinone <-> S-Adenosyl-homocysteine + Ubiquinone-8 + 3 H+ | cytosol | 2.1.1.64 | pkt:AT984_13135 or sphc:CVN68_11335 or pami:JCM7686_2992 or dma:DMR_39330 or ccn:H924_05950 or hgn:E6W36_12140 or rhc:RGUI_4231 or mhey:H2LOC_020120 or chn:A605_06570 or amr:AM1_5013 or brad:BF49_6552 or sus:Acid_7436 or kfl:Kfla_2724 or azc:AZC_4300 | -
S-Adenosyl-L-Methionine:3-(All-Trans-Octaprenyl)Benzene-1,2-Diol 2-O-Methyltransferase | 2-Octaprenyl-6-hydroxyphenol + S-Adenosyl-L-methionine <-> 2-Octaprenyl-6-methoxyphenol + S-Adenosyl-homocysteine + H+ | cytosol | 2.1.1.222 | pkt:AT984_13135 or sphc:CVN68_11335 or pami:JCM7686_2992 or dma:DMR_39330 or ccn:H924_05950 or hgn:E6W36_12140 or rhc:RGUI_4231 or mhey:H2LOC_020120 or chn:A605_06570 or amr:AM1_5013 or brad:BF49_6552 or sus:Acid_7436 or kfl:Kfla_2724 or azc:AZC_4300 | -
S-Adenosyl-L-Methionine:3-Polyprenylcatechol 1-O-Methyltransferase; | 3-Polyprenylcatechol + S-Adenosyl-L-methionine <-> 2-Polyprenyl-6-methoxyphenol + S-Adenosyl-homocysteine + H+ | cytosol | 2.1.1.-, 2.1.1.222 | pkt:AT984_13135 or sphc:CVN68_11335 or pami:JCM7686_2992 or dma:DMR_39330 or ccn:H924_05950 or hgn:E6W36_12140 or rhc:RGUI_4231 or mhey:H2LOC_020120 or chn:A605_06570 or amr:AM1_5013 or brad:BF49_6552 or sus:Acid_7436 or kfl:Kfla_2724 or azc:AZC_4300 | -
R08781 | 2-Polyprenyl-3-methyl-5-hydroxy-6-methoxy-1,4-benzoquinone + S-Adenosyl-L-methionine <-> Q + S-Adenosyl-homocysteine | cytosol | 2.1.1.114, 2.1.1.64 | pkt:AT984_13135 or sphc:CVN68_11335 or pami:JCM7686_2992 or dma:DMR_39330 or ccn:H924_05950 or hgn:E6W36_12140 or rhc:RGUI_4231 or mhey:H2LOC_020120 or chn:A605_06570 or amr:AM1_5013 or brad:BF49_6552 or sus:Acid_7436 or kfl:Kfla_2724 or azc:AZC_4300 | -
R08774 | 2-Polyprenyl-6-methoxy-1,4-benzoquinone + S-Adenosyl-L-methionine <-> 2-Polyprenyl-3-methyl-6-methoxy-1,4-benzoquinone + S-Adenosyl-homocysteine + H+ | cytosol | 2.1.1.201 | mac:MA_1319 or noz:DMB37_36850 or rjg:CCGE525_02320 or mma:MM_2332 or noz:DMB37_20515 or din:Selin_1324 or lxl:KDY119_02668 or mym:A176_003386 or mma:MM_2308 or tkm:TK90_2500 or mich:FJK98_01835 or nbr:O3I_038595 or shy:SHJG_8678 or pbh:AAW51_3772 | -
S-Adenosyl-L-Methione:Demethylmenaquinone Methyltransferase | S-Adenosyl-L-methionine + 2dmmq7 <-> S-Adenosyl-homocysteine + H+ + mql7 | cytosol | 2.1.1.163 | mac:MA_1319 or noz:DMB37_36850 or rjg:CCGE525_02320 or mma:MM_2332 or noz:DMB37_20515 or din:Selin_1324 or lxl:KDY119_02668 or mym:A176_003386 or mma:MM_2308 or tkm:TK90_2500 or mich:FJK98_01835 or nbr:O3I_038595 or shy:SHJG_8678 or pbh:AAW51_3772 | -
S-adenosyl-L-methione:demethylmenaquinol methyltransferase | Demethylmenaquinol + S-Adenosyl-L-methionine <-> S-Adenosyl-homocysteine + H+ + Menaquinol | cytosol | 2.1.1.163 | mac:MA_1319 or noz:DMB37_36850 or rjg:CCGE525_02320 or mma:MM_2332 or noz:DMB37_20515 or din:Selin_1324 or lxl:KDY119_02668 or mym:A176_003386 or mma:MM_2308 or tkm:TK90_2500 or mich:FJK98_01835 or nbr:O3I_038595 or shy:SHJG_8678 or pbh:AAW51_3772 | -
Nadh:Menaquinone Oxidoreductase | mql7 + NADH + H+ <-> Menaquinol + NAD | cytosol | 1.6.5.2 | vma:VAB18032_26070 or nsl:BOX37_06515 or mez:Mtc_0686 or sdv:BN159_0994 or sgs:AVL59_21330 or pset:THL1_3989 or aua:M673_07080 or amq:AMETH_4195 or nah:F5544_41920 or mrm:A7982_07716 or fal:FRAAL6795 or kal:KALB_3148 or now:GBF35_46680 or ngv:CDO52_16715 or sbh:SBI_03094 or rmg:Rhom172_2379 or pkd:F8A10_06920 or amyy:YIM_36090 or noz:DMB37_40205 or pact:CA264_10595 or nod:FOH10_10695 or pter:C2L65_39525 | -
Menf | Chorismate <-> Isochorismate | cytosol | 5.4.4.2, 5.4.99.6 | noz:DMB37_19670 | -
Sephchc Synthase | 2-Oxoglutarate + H+ + Isochorismate -> CO2 + 2-Succinyl-5-enolpyruvyl-6-hydroxy-3-cyclohexene-1-carboxylate | cytosol | 2.2.1.9 | nbr:O3I_038635 | -
5-Enolpyruvoyl-6-Hydroxy-2-Succinylcyclohex-3-Ene-1-Carboxylate Pyruvate-Lyase [(1R,6R)-6-Hydroxy-2-Succinylcyclohexa-2,4-Diene-1-Carboxylate-Forming] | 2-Succinyl-5-enolpyruvyl-6-hydroxy-3-cyclohexene-1-carboxylate -> Pyruvate + SHCHC | cytosol | 4.2.99.20 | sti:Sthe_3023 or kpul:GXN76_04690 | -
(1R,6R)-6-hydroxy-2-succinylcyclohexa-2,4-diene-1-carboxylate hydrolyase (2-succinylbenzoate-forming) | SHCHC -> Succinylbenzoate + H2O | cytosol | 4.2.1.113 | noz:DMB37_20180 or mli:MULP_00927 | -
O-Succinylbenzoate:CoA ligase (AMP-forming) | Succinylbenzoate + ATP + CoA -> Succinylbenzoyl-CoA + PPi + AMP + H+ | cytosol | 6.2.1.26 | nfr:ERS450000_04745 | -
Naphthoate Synthase | Succinylbenzoyl-CoA + H+ <-> H2O + 1,4-Dihydroxy-2-naphthoyl-CoA | cytosol | 4.1.3.36 | nbr:O3I_038655 | -
1,4-dihydroxy-2-naphthoyl-CoA hydrolase | 1,4-Dihydroxy-2-naphthoyl-CoA + H2O -> CoA + H+ + 1-4-Dihydroxy-2-naphthoate | cytosol | 3.1.2.28 | noz:DMB37_40290 or nbr:O3I_032470 or rop:ROP_34540 | -
rxn04673 | 1-4-Dihydroxy-2-naphthoate + Phytyl diphosphate -> Demethylphylloquinone + CO2 + PPi + 2 H+ | cytosol | 2.5.1.- | nsl:BOX37_29450 | -
rxn04674 | S-Adenosyl-L-methionine + Demethylphylloquinone -> Vitamin K1 + S-Adenosyl-homocysteine + H+ | cytosol | 2.1.1.163 | mac:MA_1319 or noz:DMB37_36850 or rjg:CCGE525_02320 or mma:MM_2332 or noz:DMB37_20515 or din:Selin_1324 or lxl:KDY119_02668 or mym:A176_003386 or mma:MM_2308 or tkm:TK90_2500 or mich:FJK98_01835 or nbr:O3I_038595 or shy:SHJG_8678 or pbh:AAW51_3772 | -
RXN-2562 | delta-Tocopherol + S-Adenosyl-L-methionine -> beta-Tocopherol + S-Adenosyl-homocysteine + H+ | cytosol | 2.1.1.95 | moc:BB934_00915 or alo:CRK55118 or cig:E7741_08695 or tti:THITH_07495 or art:Arth_1026 | -
S-adenosyl-L-methionine:gamma-tocopherol 5-O-methyltransferase | gamma-Tocopherol + S-Adenosyl-L-methionine -> Vitamin E + S-Adenosyl-homocysteine + H+ | cytosol | 2.1.1.95 | moc:BB934_00915 or alo:CRK55118 or cig:E7741_08695 or tti:THITH_07495 or art:Arth_1026 | -
rxn03397_c | 2-Octaprenyl-6-methoxy-1,4-benzoquinone + S-Adenosyl-L-methionine -> 2-Octaprenyl-3-methyl-6-methoxy-1,4-benzoquinone + S-Adenosyl-homocysteine + H+ | cytosol | 2.1.1.201 | mac:MA_1319 or noz:DMB37_36850 or rjg:CCGE525_02320 or mma:MM_2332 or noz:DMB37_20515 or din:Selin_1324 or lxl:KDY119_02668 or mym:A176_003386 or mma:MM_2308 or tkm:TK90_2500 or mich:FJK98_01835 or nbr:O3I_038595 or shy:SHJG_8678 or pbh:AAW51_3772 | -
Tyrosine Transaminase | 2-Oxoglutarate + L-Tyrosine <-> L-Glutamate + p-hydroxyphenylpyruvate | cytosol | 2.6.1.1, 2.6.1.5, 2.6.1.57 | nfa:NFA_16320 or nbr:O3I_041050 or pmut:DPM13_18890 or pdl:Pyrde_0918 or nfr:ERS450000_04006 or noz:DMB37_32795 | -
4-Hydroxyphenylpyruvate-Dioxygenase-Rxn.E | O2 + p-hydroxyphenylpyruvate -> CO2 + Homogentisate | cytosol | 1.13.11.27 | ncy:NOCYR_4865 | -
4-Hydroxybenzoyl-CoA hydrolase | 4-Hydroxybenzoyl-CoA + H2O -> CoA + H+ + 4-Hydroxybenzoate | cytosol | 3.1.2.23 | mhyd:GTQ55_04770 | -
R07501 | 2-Methyl-6-phytylquinol + S-Adenosyl-L-methionine -> 2,3-Dimethyl-5-phytylquinol + S-Adenosyl-homocysteine + H+ | cytosol | 2.1.1.-, 2.1.1.295 | micb:MicB006_2026 | -
4-hydroxy-3-polyprenylbenzoate carboxy-lyase | 2-Polyprenylphenol + CO2 <-> 4-Hydroxy-3-polyprenylbenzoate + H+ | cytosol | 4.1.1.- | din:Selin_2041 | -

Genes: pkt:AT984_13135, sphc:CVN68_11335, pami:JCM7686_2992, dma:DMR_39330, ccn:H924_05950, hgn:E6W36_12140, rhc:RGUI_4231, mhey:H2LOC_020120, chn:A605_06570, amr:AM1_5013, brad:BF49_6552, sus:Acid_7436, kfl:Kfla_2724, azc:AZC_4300, vma:VAB18032_26070, nsl:BOX37_06515, mez:Mtc_0686, sdv:BN159_0994, sgs:AVL59_21330, pset:THL1_3989, aua:M673_07080, amq:AMETH_4195, nah:F5544_41920, mrm:A7982_07716, fal:FRAAL6795, kal:KALB_3148, now:GBF35_46680, ngv:CDO52_16715, sbh:SBI_03094, rmg:Rhom172_2379, pkd:F8A10_06920, amyy:YIM_36090, noz:DMB37_40205, pact:CA264_10595, nod:FOH10_10695, pter:C2L65_39525, nsl:BOX37_29450, noz:DMB37_19670, noz:DMB37_40290, nbr:O3I_032470, rop:ROP_34540, moc:BB934_00915, alo:CRK55118, cig:E7741_08695, tti:THITH_07495, art:Arth_1026, mac:MA_1319, noz:DMB37_36850, rjg:CCGE525_02320, mma:MM_2332, noz:DMB37_20515, din:Selin_1324, lxl:KDY119_02668, mym:A176_003386, mma:MM_2308, tkm:TK90_2500, mich:FJK98_01835, nbr:O3I_038595, shy:SHJG_8678, pbh:AAW51_3772, noz:DMB37_20180, mli:MULP_00927, sti:Sthe_3023, kpul:GXN76_04690, nfa:NFA_16320, nbr:O3I_041050, pmut:DPM13_18890, pdl:Pyrde_0918, nfr:ERS450000_04006, noz:DMB37_32795, mhyd:GTQ55_04770, nbr:O3I_038655, ncy:NOCYR_4865, micb:MicB006_2026, din:Selin_2041, nbr:O3I_038635, nfr:ERS450000_04745